Lipopolysaccharide Biosynthesis / Recycling in Mycobacterium leprae TN
Subsystem of EMBL GEMs Mycobacterium leprae TN, a genome-scale metabolic model of Mycobacterium leprae TN. It holds 4 reactions.
The model file names no subsystems; reactions are grouped by the subsystem or pathway that their identifiers have in BiGG, VMH, KEGG or MetaCyc, so a group may be only a fragment of its pathway.

1. Galactosyltransferase LPS O antigen biosynthesis (OGLT)
   Undecaprenyl phosphate + UDPgalactose → UMP + Undecaprenyl-diphosphate-galactose  (cytosol)

2. Rhamnosyl transferase LPS O antigen biosynthesis (ORLT)
   DTDP-L-rhamnose + Undecaprenyl-diphosphate-galactose → DTDP + H+ + Undecaprenyl-diphosphate-galactose-rhamnose  (cytosol)

3. Mannosyl transferase LPS O antigen biosynthesis (OMLT)
   GDP-D-mannose + Undecaprenyl-diphosphate-galactose-rhamnose → GDP + H+ + Undecaprenyl-diphosphate-galactose-rhamnose-mannose  (cytosol)

4. Abequosyl transferase LPS O antigen biosynthesis (OALT)
   Undecaprenyl-diphosphate-galactose-rhamnose-mannose + CDP-abequose → CDP + H+ + Undecaprenyl diphosphate galactose-rhamnose-mannose-abequose  (cytosol)